S-assimilation > APR;PS > lightreaction > photosystem II
Chlamydomonas reinhardtii, MapMan bin assignment (MapMan 3, JGI v5.5)

Parent bin: S-assimilation > APR;PS > lightreaction
Child terms with annotated genes: S-assimilation > APR;PS > lightreaction > photosystem II > PSII polypeptide subunits (1)

S-assimilation > APR;PS > lightreaction > photosystem II > PSII polypeptide subunits (1):
CHLRE_12g517150v5
